Triacylglycerol biosynthesis in Camellia sinensis

Class: Glycerolipid metabolism. Proteins placed by automatic annotation (unreviewed entries).

Member: diacylglycerol O-acyltransferase (EC 2.3.1.20); long-chain-alcohol O-fatty-acyltransferase (EC 2.3.1.75). Genes: WSD1 (A0A4Y6JM90), HYC85_014269 (A0A7J7H5Q7), HYC85_014267 (A0A7J7H5R7), HYC85_014265 (A0A7J7H952), HYC85_009705 (A0A7J7HHM7), HYC85_001008 (A0A7J7I4D0)
  an acyl-CoA + a 1,2-diacyl-sn-glycerol = a triacyl-sn-glycerol + CoA [RHEA:10868]
  a long chain fatty alcohol + a fatty acyl-CoA = a long-chain alcohol wax ester + CoA [RHEA:38443]
